Pathway: Cysteine and methionine metabolism - Microvirga lotononidis
KEGG pathway mld00270
Organism: Microvirga lotononidis (Prokaryotes > Bacteria > Alphaproteobacteria > Microvirga)
Projected from a reference pathway through KEGG orthologs, so not all of it need apply to this organism.
Class: Metabolism > Amino acid metabolism

Cysteine and methionine are sulfur-containing amino acids. Cysteine is synthesized from serine through different pathways in different organism groups. In bacteria and plants, cysteine is converted from serine (via acetylserine) by transfer of hydrogen sulfide. In animals, methionine-derived homocysteine is used as sulfur source and its condensation product with serine (cystathionine) is converted to cysteine. Cysteine is metabolized to pyruvate in multiple routes. Methionine is an essential amino acid, which animals cannot synthesize. In bacteria and plants, methionine is synthesized from aspartate. S-Adenosylmethionine (SAM), synthesized from methionine and ATP, is a methyl group donor in many important transfer reactions including DNA methylation for regulation of gene expression. SAM may also be used to regenerate methionine in the methionine salvage pathway.

Methionine biosynthesis, aspartate => homoserine => methionine (module M00017, complete in this genome)
(1) L-Aspartate => 4-Phospho-L-aspartate. ATP + L-Aspartate <=> ADP + 4-Phospho-L-aspartate (R00480, EC 2.7.2.4). Catalysed by aspartate kinase: U0023_10275.
(2) 4-Phospho-L-aspartate => L-Aspartate 4-semialdehyde. L-Aspartate 4-semialdehyde + Orthophosphate + NADP+ <=> 4-Phospho-L-aspartate + NADPH + H+ (R02291, EC 1.2.1.11). Catalysed by aspartate-semialdehyde dehydrogenase: U0023_09030.
(3) L-Aspartate 4-semialdehyde <=> L-Homoserine. L-Homoserine + NAD+ <=> L-Aspartate 4-semialdehyde + NADH + H+ (R01773, EC 1.1.1.3). Catalysed by homoserine dehydrogenase: U0023_19250. Alternatively: L-Homoserine + NADP+ <=> L-Aspartate 4-semialdehyde + NADPH + H+ (R01775, EC 1.1.1.3). Catalysed by homoserine dehydrogenase: U0023_19250.
(4) L-Homoserine <=> O-Succinyl-L-homoserine. Succinyl-CoA + L-Homoserine <=> CoA + O-Succinyl-L-homoserine (R01777, EC 2.3.1.46). Catalysed by homoserine O-acetyltransferase/O-succinyltransferase: U0023_10175.
(5) O-Succinyl-L-homoserine => L-Cystathionine. O-Succinyl-L-homoserine + L-Cysteine <=> L-Cystathionine + Succinate (R03260, EC 2.5.1.48). Catalysed by cystathionine gamma-synthase: U0023_21030.
(6) From the product of step 3: L-Homoserine => O-Phospho-L-homoserine. Reaction R01771. No gene is listed for this step.
(7) O-Phospho-L-homoserine => L-Cystathionine. Reaction R13363. No gene is listed for this step.
(8) L-Cystathionine => L-Homocysteine. L-Cystathionine + H2O <=> L-Homocysteine + Ammonia + Pyruvate (R01286, EC 4.4.1.13). Catalysed by cysteine-S-conjugate beta-lyase: metC (U0023_18910), U0023_31900.
(9) L-Homocysteine => L-Methionine. 5-Methyltetrahydrofolate + L-Homocysteine <=> Tetrahydrofolate + L-Methionine (R00946, EC 2.1.1.13). Catalysed by 5-methyltetrahydrofolate--homocysteine methyltransferase: metH (U0023_02175).

Methionine degradation (module M00035, complete in this genome)
(1) L-Methionine => S-Adenosyl-L-methionine. Orthophosphate + Diphosphate + S-Adenosyl-L-methionine <=> ATP + L-Methionine + H2O (R00177, EC 2.5.1.6). Catalysed by S-adenosylmethionine synthetase: metK (U0023_08290).
(2) S-Adenosyl-L-methionine => S-Adenosyl-L-homocysteine. S-Adenosyl-L-methionine + DNA cytosine <=> S-Adenosyl-L-homocysteine + 5-Methylcytosine in DNA (R04858, EC 2.1.1.37). Catalysed by DNA (cytosine-5)-methyltransferase 1: U0023_16500.
(3) S-Adenosyl-L-homocysteine => L-Homocysteine. S-Adenosyl-L-homocysteine + H2O <=> Adenosine + L-Homocysteine (R00192, EC 3.13.2.1). Catalysed by adenosylhomocysteinase: ahcY (U0023_07440).
(4) L-Serine + L-Homocysteine => L-Cystathionine. L-Serine + L-Homocysteine <=> L-Cystathionine + H2O (R01290, EC 4.2.1.22). Catalysed by cystathionine beta-synthase: U0023_16665.

Cysteine biosynthesis, serine => cysteine (module M00021, complete in this genome)
(1) L-Serine <=> O-Acetyl-L-serine. L-Serine + Acetyl-CoA <=> O-Acetyl-L-serine + CoA (R00586, EC 2.3.1.30). Catalysed by serine O-acetyltransferase: U0023_27445, cysE (U0023_17080).
(2) O-Acetyl-L-serine + Hydrogen sulfide => L-Cysteine. O-Acetyl-L-serine + Hydrogen sulfide <=> L-Cysteine + Acetate (R00897, EC 2.5.1.47). Catalysed by cysteine synthase: U0023_00435, U0023_07145, cysK (U0023_07570), U0023_08940.

Further reactions
- S-Adenosyl-L-methionine => S-Adenosylmethioninamine. S-Adenosyl-L-methionine + H+ <=> S-Adenosylmethioninamine + CO2 (R00178, EC 4.1.1.50). Catalysed by S-adenosylmethionine decarboxylase: speD (U0023_32740).
- S-Adenosylmethioninamine => 5'-Methylthioadenosine. S-Adenosylmethioninamine + Putrescine <=> 5'-Methylthioadenosine + Spermidine (R01920, EC 2.5.1.16). Catalysed by spermidine synthase: U0023_22280, speE (U0023_32745).
- 5'-Methylthioadenosine => S-Methyl-5-thio-D-ribose 1-phosphate. 5'-Methylthioadenosine + Orthophosphate <=> Adenine + S-Methyl-5-thio-D-ribose 1-phosphate (R01402, EC 2.4.2.28). Catalysed by 5'-methylthioadenosine phosphorylase: U0023_03625; purine-nucleoside/S-methyl-5'-thioadenosine phosphorylase / adenosine deaminase: pgeF (U0023_13625).
- 4-Methylthio-2-oxobutanoic acid => L-Methionine. 4-Methylthio-2-oxobutanoic acid + L-Glutamate <=> L-Methionine + 2-Oxoglutarate (R07396, EC 2.6.1.57). Catalysed by aromatic-amino-acid transaminase: U0023_05400.
- L-Cystathionine <=> L-Cysteine. L-Cystathionine + H2O <=> L-Cysteine + Ammonia + 2-Oxobutanoate (R01001, EC 4.4.1.1). Catalysed by cystathionine gamma-lyase: U0023_16660.
- L-Methionine => Methanethiol. L-Methionine + H2O <=> Methanethiol + Ammonia + 2-Oxobutanoate (R00654, EC 4.4.1.11). Catalysed by methionine-gamma-lyase: U0023_17205.
- Methanethiol => L-Methionine. O-Acetyl-L-homoserine + Methanethiol <=> L-Methionine + Acetate (R00651, EC 2.5.1.49). Catalysed by O-acetylhomoserine (thiol)-lyase: U0023_19185, U0023_26640.
- 5'-Methylthioadenosine => 5'-S-Methyl-5'-thioinosine. 5'-Methylthioadenosine + H2O <=> 5'-S-Methyl-5'-thioinosine + Ammonia (R09660, EC 3.5.4.31). Catalysed by 5-methylthioadenosine/S-adenosylhomocysteine deaminase: U0023_04445.
- S-Inosyl-L-homocysteine => S-Adenosyl-L-homocysteine. S-Adenosyl-L-homocysteine + H2O <=> S-Inosyl-L-homocysteine + Ammonia (R00193, EC 3.5.4.28). Catalysed by 5-methylthioadenosine/S-adenosylhomocysteine deaminase: U0023_04445.
- L-Homoserine => O-Acetyl-L-homoserine. Acetyl-CoA + L-Homoserine <=> CoA + O-Acetyl-L-homoserine (R01776, EC 2.3.1.31). Catalysed by homoserine O-acetyltransferase/O-succinyltransferase: U0023_10175.
- O-Acetyl-L-homoserine => L-Homocysteine. O-Acetyl-L-homoserine + Hydrogen sulfide <=> L-Homocysteine + Acetate (R01287, EC 2.5.1.49). Catalysed by O-acetylhomoserine (thiol)-lyase: U0023_19185, U0023_26640.
- O-Acetyl-L-homoserine => L-Homocysteine. O-Acetyl-L-homoserine + Thiosulfate + Thioredoxin + H+ <=> L-Homocysteine + Sulfite + Thioredoxin disulfide + Acetate (R02026). Catalysed by cystathionine gamma-synthase: U0023_21030; O-acetylhomoserine (thiol)-lyase: U0023_19185, U0023_26640.
- O-Acetyl-L-homoserine => L-Cystathionine. O-Acetyl-L-homoserine + L-Cysteine <=> L-Cystathionine + Acetate (R03217, EC 2.5.1.48). Catalysed by cystathionine gamma-synthase: U0023_21030.
- O-Succinyl-L-homoserine => 2-Oxobutanoate. O-Succinyl-L-homoserine + H2O <=> 2-Oxobutanoate + Succinate + Ammonia (R00999, EC 2.5.1.48). Catalysed by cystathionine gamma-synthase: U0023_21030.
- 2-Oxobutanoate <=> (S)-2-Aminobutanoate. (S)-2-Aminobutanoate + 2-Oxoglutarate <=> 2-Oxobutanoate + L-Glutamate (R10991, EC 2.6.1.42). Catalysed by branched-chain amino acid aminotransferase: U0023_13685, U0023_15820.
- (S)-2-Aminobutanoate => gamma-L-Glutamyl-L-2-aminobutyrate. ATP + L-Glutamate + (S)-2-Aminobutanoate <=> ADP + Orthophosphate + gamma-L-Glutamyl-L-2-aminobutyrate (R10993, EC 6.3.2.2). Catalysed by glutamate---cysteine ligase: U0023_02765.
- gamma-L-Glutamyl-L-2-aminobutyrate => Ophthalmate. ATP + gamma-L-Glutamyl-L-2-aminobutyrate + Glycine <=> ADP + Orthophosphate + Ophthalmate (R10994, EC 6.3.2.3). Catalysed by glutathione synthase: gshB (U0023_04100).
- O-Succinyl-L-homoserine => L-Homocysteine. O-Succinyl-L-homoserine + Hydrogen sulfide <=> L-Homocysteine + Succinate (R01288, EC 2.5.1.48, 2.5.1.-). Catalysed by cystathionine gamma-synthase: U0023_21030; O-succinylhomoserine sulfhydrylase: U0023_04640.
- L-Cysteine <=> Pyruvate. L-Cysteine + H2O <=> Hydrogen sulfide + Pyruvate + Ammonia (R00782, EC 4.4.1.1, 4.4.1.13). Catalysed by cystathionine gamma-lyase: U0023_16660; cysteine-S-conjugate beta-lyase: metC, U0023_31900.
- 3-Sulfino-L-alanine => 3-Sulfinylpyruvate. 3-Sulfino-L-alanine + 2-Oxoglutarate <=> 3-Sulfinylpyruvate + L-Glutamate (R02619, EC 2.6.1.1). Catalysed by aspartate aminotransferase: U0023_24135, U0023_14030.
- Mercaptopyruvate => Pyruvate. Mercaptopyruvate + Thioredoxin <=> Hydrogen sulfide + Pyruvate + Thioredoxin disulfide (R03105, EC 2.8.1.2). Catalysed by thiosulfate/3-mercaptopyruvate sulfurtransferase: sseA (U0023_19020).
- L-Cysteine <=> Mercaptopyruvate. L-Cysteine + 2-Oxoglutarate <=> Mercaptopyruvate + Glutamate (R00896, EC 2.6.1.1). Catalysed by aspartate aminotransferase: U0023_24135, U0023_14030.
- L-Cysteate <=> 3-Sulfopyruvate. L-Cysteate + 2-Oxoglutarate <=> 3-Sulfopyruvate + L-Glutamate (R02433, EC 2.6.1.1). Catalysed by aspartate aminotransferase: U0023_24135, U0023_14030.
- L-Cysteine <=> D-Cysteine (R00903, EC 5.1.1.10). Catalysed by amino-acid racemase: U0023_12515.
- L-Cystine => Thiocysteine. L-Cystine + H2O <=> Pyruvate + Ammonia + Thiocysteine (R02408, EC 4.4.1.1, 4.4.1.13). Catalysed by cystathionine gamma-lyase: U0023_16660; cysteine-S-conjugate beta-lyase: metC, U0023_31900.
- L-Serine => Dehydroalanine. L-Serine <=> Dehydroalanine + H2O (R00590, EC 4.3.1.17). Catalysed by L-serine dehydratase: U0023_06920.
- O-Phospho-L-serine <=> 3-Phosphonooxypyruvate. O-Phospho-L-serine + 2-Oxoglutarate <=> 3-Phosphonooxypyruvate + L-Glutamate (R04173, EC 2.6.1.52). Catalysed by phosphoserine aminotransferase: U0023_04905.
- 3-Phosphonooxypyruvate <=> 3-Phospho-D-glycerate. 3-Phospho-D-glycerate + NAD+ <=> 3-Phosphonooxypyruvate + NADH + H+ (R01513, EC 1.1.1.95). Catalysed by D-3-phosphoglycerate dehydrogenase / 2-oxoglutarate reductase: serA (U0023_01235), serA (U0023_04900).
- O-Phospho-L-serine => L-Cysteine. O-Phospho-L-serine + Hydrogen sulfide <=> L-Cysteine + Orthophosphate (R07274, EC 2.5.1.47). Catalysed by cysteine synthase: U0023_00435, U0023_07145, cysK, U0023_08940.
- L-Methionine S-oxide => L-Methionine. L-Methionine + Thioredoxin disulfide + H2O <=> L-Methionine S-oxide + Thioredoxin (R02025, EC 1.8.4.14). Catalysed by L-methionine (R)-S-oxide reductase: U0023_12665.
- (2R)-3-Sulfolactate <=> 3-Sulfopyruvate. (2R)-3-Sulfolactate + NAD+ <=> 3-Sulfopyruvate + NADH + H+ (R07136, EC 1.1.1.37). Catalysed by malate dehydrogenase: mdh (U0023_09705).

Modules complete in this genome
- Cysteine biosynthesis, serine => cysteine (M00021)
- Methionine degradation (M00035)
- Cysteine biosynthesis, homocysteine + serine => cysteine (M00338)
- Methionine biosynthesis, aspartate => homoserine => methionine (M00017)
